Organism: Halothermothrix orenii H 168, genome GCF_000020485.1 (Clostridia); 9 of 18 orthologous groups of one pathway present.

- GpsA, Glycerol-3-phosphate dehydrogenase (COG0240; EC 1.1.1.94): HORE_RS05120 (WP_012635916.1, 400 aa), HORE_RS05535 (WP_012635995.1, 341 aa)
  (1) sn-glycerol 3-phosphate + NAD(+) = dihydroxyacetone phosphate + NADH + H(+). (2) sn-glycerol 3-phosphate + NADP(+) = dihydroxyacetone phosphate + NADPH + H(+)
- DAK1, Dihydroxyacetone kinase (COG2376; EC 2.7.1.29;EC 2.7.1.121): HORE_RS01735 (WP_012635274.1, 334 aa), HORE_RS01740 (WP_012635275.1, 216 aa)
  dihydroxyacetone + ATP = dihydroxyacetone phosphate + ADP + H(+); dihydroxyacetone + phosphoenolpyruvate = dihydroxyacetone phosphate + pyruvate
- Dxr, 1-deoxy-D-xylulose 5-phosphate reductoisomerase (COG0743; EC 1.1.1.267): HORE_RS04075 (WP_012635718.1, 384 aa)
  2-C-methyl-D-erythritol 4-phosphate + NADP(+) = 1-deoxy-D-xylulose 5-phosphate + NADPH + H(+)
- IspA, Geranylgeranyl pyrophosphate synthase (COG0142; EC 2.5.1.10): HORE_RS03465 (WP_226984211.1, 293 aa), HORE_RS07715 (WP_012636415.1, 326 aa)
  isopentenyl diphosphate + (2E)-geranyl diphosphate = (2E,6E)-farnesyl diphosphate + diphosphate
- IspD, 2-C-methyl-D-erythritol 4-phosphate cytidylyltransferase (COG1211; EC 2.7.7.60): HORE_RS00565 (WP_012635052.1, 229 aa)
  2-C-methyl-D-erythritol 4-phosphate + CTP + H(+) = 4-CDP-2-C-methyl-D-erythritol + diphosphate
- IspE, 4-diphosphocytidyl-2-C-methyl-D-erythritol 2-phosphate synthase (COG1947; EC 2.7.1.148): HORE_RS11065 (WP_015923850.1, 287 aa)
  4-CDP-2-C-methyl-D-erythritol + ATP = 4-CDP-2-C-methyl-D-erythritol 2-phosphate + ADP + H(+)
- IspF, 2-C-methyl-D-erythritol 2,4-cyclodiphosphate synthase (COG0245; EC 4.6.1.12): HORE_RS00570 (WP_012635053.1, 165 aa)
  4-CDP-2-C-methyl-D-erythritol 2-phosphate = 2-C-methyl-D-erythritol 2,4-cyclic diphosphate + CMP
- IspG, 4-hydroxy-3-methylbut-2-enyl diphosphate synthase IspG/GcpE (COG0821; EC 1.17.7.1;EC 1.17.7.3): HORE_RS04090 (WP_012635721.1, 349 aa)
  (2E)-4-hydroxy-3-methylbut-2-enyl diphosphate + 2 oxidized [2Fe-2S]-[ferredoxin] + H2O = 2-C-methyl-D-erythritol 2,4-cyclic diphosphate + 2 reduced [2Fe-2S]-[ferredoxin] + H(+); (2E)-4-hydroxy-3-methylbut-2-enyl diphosphate + oxidized [flavodoxin] + H2O + 2 H(+) = 2-C-methyl-D-erythritol 2,4-cyclic diphosphate + reduced [flavodoxin]
- IspH, 4-Hydroxy-3-methylbut-2-enyl diphosphate reductase IspH (COG0761; EC 1.17.7.4): HORE_RS05485 (WP_050748605.1, 703 aa)
  (1) isopentenyl diphosphate + 2 oxidized [2Fe-2S]-[ferredoxin] + H2O = (2E)-4-hydroxy-3-methylbut-2-enyl diphosphate + 2 reduced [2Fe-2S]-[ferredoxin] + 2 H(+). (2) dimethylallyl diphosphate + 2 oxidized [2Fe-2S]-[ferredoxin] + H2O = (2E)-4-hydroxy-3-methylbut-2-enyl diphosphate + 2 reduced [2Fe-2S]-[ferredoxin] + 2 H(+)
Not found in this genome: GlpA (COG0578), GldA (COG0371), PksG (COG3425), HMG1 (COG1257), ERG12 (COG1577), ERG8 (COG3890), MVD1 (COG3407), Idi (COG1443), LldD (COG1304)

Pathway or system: Isoprenoid biosynthesis.
